Organism: Flavobacterium lacus. Proteins placed by automatic annotation (unreviewed entries).

Other members. Genes: B0I10_11025 (A0A328WLL1), B0I10_103147 (A0A328WX91)

Pathway: UDP-alpha-D-xylose biosynthesis (nucleotide-sugar biosynthesis) in Flavobacterium lacus.
